UDP-N-acetyl-alpha-D-glucosamine biosynthesis in Novosphingobium barchaimii LL02

Class: Nucleotide-sugar biosynthesis. Proteins placed by automatic annotation (unreviewed entries).

Sub-pathway: UDP-N-acetyl-alpha-D-glucosamine from N-acetyl-alpha-D-glucosamine 1-phosphate
Step 1 of 1: UDP-N-acetylglucosamine diphosphorylase (EC 2.7.7.23); glucosamine-1-phosphate N-acetyltransferase (EC 2.3.1.157). Genes: glmU (V474_10960, A0A0J7Y6Y7)
  N-acetyl-alpha-D-glucosamine 1-phosphate + UTP + H(+) = UDP-N-acetyl-alpha-D-glucosamine + diphosphate [RHEA:13509]
  alpha-D-glucosamine 1-phosphate + acetyl-CoA = N-acetyl-alpha-D-glucosamine 1-phosphate + CoA + H(+) [RHEA:13725]
